Organism: Streptococcus urinalis 2285-97. Proteins placed by automatic annotation (unreviewed entries).

Sub-pathway: (S)-3-hydroxy-3-methylglutaryl-CoA from (R)-mevalonate
Step 1 of 1: hydroxymethylglutaryl-CoA reductase (EC 1.1.1.88). Genes: STRUR_1013 (G5KFG9)
  (R)-mevalonate + 2 NAD(+) + CoA = (3S)-3-hydroxy-3-methylglutaryl-CoA + 2 NADH + 2 H(+) [RHEA:14833]

Pathway: (R)-mevalonate degradation (metabolic intermediate metabolism) in Streptococcus urinalis 2285-97.
